A KEGG organism pathway
Organism: Aspergillus flavus (Eukaryotes > Fungi > Ascomycetes > Eurotiomycetes)
Derived from the reference map by orthology, which does not show that the pathway is active here.

Reaction sequence 1:
(1) L-2-Aminoadipate + L-Valine + L-Cysteine => delta-(L-2-Aminoadipyl)-L-cysteinyl-D-valine. L-2-Aminoadipate + L-Valine + L-Cysteine + 3 ATP + H2O <=> delta-(L-2-Aminoadipyl)-L-cysteinyl-D-valine + 3 AMP + 3 Diphosphate (R04870, EC 6.3.2.26). Catalysed by N-(5-amino-5-carboxypentanoyl)-L-cysteinyl-D-valine synthase: AFLA_009029.
(2) delta-(L-2-Aminoadipyl)-L-cysteinyl-D-valine => Isopenicillin N. delta-(L-2-Aminoadipyl)-L-cysteinyl-D-valine + Oxygen <=> Isopenicillin N + 2 H2O (R04872, EC 1.21.3.1). Catalysed by isopenicillin-N synthase: AFLA_009030.
(3) Isopenicillin N => Penicillin. Isopenicillin N + Acyl-CoA + H2O <=> Penicillin + CoA + L-2-Aminoadipate (R06361, EC 2.3.1.164). Catalysed by isopenicillin-N N-acyltransferase: AFLA_009031.

Further reactions:
Cephalosporin C => (7R)-7-(5-Carboxy-5-oxopentanoyl)aminocephalosporinate. Cephalosporin C + H2O + Oxygen <=> (7R)-7-(5-Carboxy-5-oxopentanoyl)aminocephalosporinate + Ammonia + Hydrogen peroxide (R07400, EC 1.4.3.3). Catalysed by D-amino-acid oxidase: AFLA_002618, AFLA_005580, AFLA_009800.

Other genes on the map:
AFLA_003523: hypothetical protein [K19200]

The pathway described above: Penicillin and cephalosporin biosynthesis - Aspergillus flavus
KEGG pathway afv00311
Class: Metabolism > Biosynthesis of other secondary metabolites

Modules complete in this genome:
Penicillin biosynthesis, aminoadipate + cycteine + valine => penicillin (M00672)
